DUMP biosynthesis in Sphingobium fontiphilum

Class: Pyrimidine metabolism. Proteins placed by automatic annotation (unreviewed entries).

Sub-pathway: dUMP from dCTP (dUTP route)
Step 1 of 2: dCTP deaminase (EC 3.5.4.13). Genes: dcd (GGR44_001097, A0A7W6DIU8)
  dCTP + H2O + H(+) = dUTP + NH4(+) [RHEA:22680]
Step 2 of 2: dUTP diphosphatase (EC 3.6.1.23). Genes: dut (GGR44_001707, A0A7W6DLI0)
  dUTP + H2O = dUMP + diphosphate + H(+) [RHEA:10248]
